Organism: Panicum hallii
Source: MapMan bin assignment (PLAZA 5.0)

Outer ring (16):
Pahal.8G019000, Pahal.6G100300, Pahal.8G018701, Pahal.3G017000, Pahal.6G054200, Pahal.5G240400, Pahal.9G587000, Pahal.8G019200, Pahal.2G087200, Pahal.8G018801, Pahal.5G162200, Pahal.8G246000, Pahal.1G032600, Pahal.9G547700, Pahal.5G232600, Pahal.9G096600

Inner ring (4):
Pahal.1G079100, Pahal.1G413600, Pahal.5G042600, Pahal.9G549200

Linker subcomplex (2):
Pahal.7G284700, Pahal.9G467000

Transmembrane ring (2):
Pahal.1G350100, Pahal.2G128900

Basket (5):
Pahal.1G383600, Pahal.3G419700, Pahal.3G319300, Pahal.2G036200, Pahal.9G059100

Central subcomplex (8):
Pahal.2G101700, Pahal.2G287100, Pahal.3G209800, Pahal.5G084200, Pahal.5G327500, Pahal.5G512200, Pahal.8G000600, Pahal.9G075300

Cytoplasmic filaments (2):
Pahal.4G022500, Pahal.2G492300

MapMan bin: Protein translocation > nucleus > nucleocytoplasmic transport > nuclear pore complex (NPC)
Identifier: 23.5.1.1
Parent bin: Protein translocation > nucleus > nucleocytoplasmic transport
Child terms with annotated genes: Protein translocation > nucleus > nucleocytoplasmic transport > nuclear pore complex (NPC) > outer ring (16); Protein translocation > nucleus > nucleocytoplasmic transport > nuclear pore complex (NPC) > inner ring (4); Protein translocation > nucleus > nucleocytoplasmic transport > nuclear pore complex (NPC) > linker subcomplex (2); Protein translocation > nucleus > nucleocytoplasmic transport > nuclear pore complex (NPC) > transmembrane ring (2); Protein translocation > nucleus > nucleocytoplasmic transport > nuclear pore complex (NPC) > nuclear basket (5); Protein translocation > nucleus > nucleocytoplasmic transport > nuclear pore complex (NPC) > central subcomplex (8); Protein translocation > nucleus > nucleocytoplasmic transport > nuclear pore complex (NPC) > cytoplasmic filaments (2)
